# ABR1 targets

Organism: Arabidopsis thaliana
Source: PlantRegMap
Method: promoter motif matches that lie in conserved elements or pass the FunTFBS conservation filter

Targets with a functional binding site (FunTFBS) (376):
AT1G75340, AT5G40040, RPL27AB, AT5G19960, ATMG00140, ARO1, U49.1, AT1G20290, AT1G55880, AT4G28310, AT1G14640, AT5G55620, AT5G38680, NUDX1, AT3G10750, AT2G04540, CER9, AT1G53325, AT1G71900, MAP1D, OTP85, MED22B, AT3G26580, DAA1, AT1G22570,
STY2, AT4G34090, AT5G57070, AT2G44660, AT4G22720, FHIT, AT3G01820, AT3G11120, IMS1, UBP7, ATPUP13, AT4G01270, KRP6, AT5G63010, BIO2, PDF2, AT2G30032, RAD23A, AT4G04614, RHD3, PERK7, ENO1, PUB49, FBL17, AT3G15260,
AP1, AT1G02710, AT5G10900, AT5G58530, AT3G22100, AT4G36750, TBL42, AT5G63000, SEC8, AT1G07930, BAM7, Y14, AT1G18560, AT1G27570, NAC070, AT5G65205, AT1G79260, AT2G10608, AT3G55160, RRP41L, AT5G67200, EIF3E, DIT2.1, NF-YB2, AT4G19220,
AT3G21351, AT5G13830, AT1G08220, PP2-B1, AT2G21290, PAP15, HEN2, AT3G61080, AT3G56770, AT3G59340, AT1G55890, AT5G49560, MIR158a, AT1G03150, NTH2, BTF3, AT5G47090, AT3G01313, AT1G22270, pde191, AT4G25680, RS2Z32, RLP51, AT5G65207, AT3G06570,
AT5G06360, AT5G28740, ER-ANT1, AT2G43210, FRS5, CAL, AT2G37362, PDIL5-1, DI21, AT4G32510, AT3G09670, SLO1, PPa3, AT1G30890, ELO3, POP4, AT3G59068, AGO5, AT3G05570, AT3G03230, ABCB6, AT5G24640, AT1G27210, AT3G62810, TEX1,
AT5G06280, DRM2, AT1G52550, AT5G01712, RKF2, AT1G75210, AT3G13880, AT1G23700, AT4G00893, EMB3143, RLK902, AT5G49555, AT5G07760, FC1, AT1G02960, PUM23, RPL3P, AT2G35050, AT5G27390, AT1G23280, emb1473, AT1G75200, GRF6, PUB23, AT3G52860,
AAT, ATGRIP, SIB1, AT2G44820, AT1G34150, AT2G29780, AT4G26480, AT5G45790, AT1G06200, AT1G34020, AT3G13410, AT4G27510, AT3G24860, AT1G55820, AT1G07820, AT4G21110, FLD, AT1G19485, PTP1, AT1G25682, AT3G51265, ECR1, AT5G47435, AT5G63550, AT2G16930,
AT5G46390, RMI1, AT1G06840, AT1G05136, AT4G18460, AT5G01710, NS1, PRS3, XXT4, ABCG31, ATTRX4, AT3G58660, AT5G65610, PRHA, AT4G04940, AT1G67792, SK20, UKL3, AT1G53760, AT3G09410, RPS28, AT3G53580, AT2G01820, CAX2, IMD2,
AT5G67220, GC5, AT1G18540, FCLY, AT2G25200, AT1G18680, AT1G79075, ATVPS33, AT5G55580, HCEF1, AT4G02820, AT2G17705, AT5G10130, AT3G45400, PK1, ABO5, CPK5, AT3G02740, AT4G37480, AT3G51270, AT4G38932, STR16, AT2G21090, AT5G19900, INO80,
emb2734, AT4G31150, AT1G22660, AT1G06210, AGD6, AT1G26750, AT1G17640, AT4G15830, AT2G43370, AT1G02890, AT4G25210, AT2G30160, STY1, AT3G57570, GLCAK, ADNT1, AT5G53010, AT1G68140, AT5G49700, AT4G16710, CER7, AT4G26310, AT1G01453, KEA4, DRB4,
AT3G58140, ELF4, NF-YC4, EIF2, AT3G03320, AT2G23118, PEX11E, AT5G53070, CKA3, AT1G07119, HUB2, ECT3, AT1G76810, AT5G17410, ZYP1a, TOP3A, AT2G39300, AT3G52130, emb2386, AT3G53890, PRA1.E, AT3G26700, AT5G19300, AT2G47340, ABR1,
AT5G10910, GSA1, RRG, RAS1, AT3G10680, AT2G23070, AT2G01710, AT3G22470, PHOS32, AT5G53440, AT1G73940, AT1G07830, AT4G13720, AT2G37310, AT2G38550, UBP23, SHI, SWI3C, AT1G53330, AT1G19740, AT2G20720, AT2G35040, LGT8, AT2G02970, AT2G38660,
AT3G04490, AT1G65020, AT4G28020, AT5G46430, AT4G16510, AT4G17920, AT2G37320, NAGK, HVA22H, AT1G21528, AT3G01316, AT4G30097, AT2G40020, ROS3, ICK5, AT4G18465, AT1G16270, RVE8, VFB1, AT1G25360, NAC015, AT3G58600, MYB77, AT5G61412, AT4G29310,
PRORP2, AT5G08110, AT1G03070, AT3G02760, AT1G56180, AT1G66450, AT2G22340, AT3G13420, AT5G38212, AT4G01400, AT5G11230, AT5G42140, AT2G22400, AT5G56140, AT3G50230, AT1G43245, AT5G64160, emb2742, RLK, CIPK18, AT2G42650, NAP7, AT3G49645, AT1G10020, AT5G06120,
AT4G40050, AT1G69070, AT4G30990, AT2G20784, MYBR1, AT1G58150, AT5G59945, AT3G27865, SUC2, CPK1, AT4G18905, ATL43, AT1G02870, MCM8, SULA, SVL1, AT2G01480, AT3G54000, AT1G47900, EIF2 BETA, AT3G12260, AT4G11870, 2-Cys Prx B, PRMT3, AT5G46030,
AT2G13422

Targets with a motif in a conserved element (1090):
AT1G62978, AT5G10710, AT4G01865, AT3G11640, AT1G15175, AT5G25080, AT4G19985, AT3G01060, PLP8, AT1G08750, AT1G79290, LACS6, AT3G27825, AT2G46160, PUB24, AT5G67411, AT5G48240, AT2G33847, UCP3, AT1G02740, AT3G55920, Tic22-III, HPL1, XXT5, HIT1,
AT4G17760, EMB1687, AT3G53650, ADR1-L2, AT1G20430, AT2G17630, AT2G02400, MEF29, ATSUV3, AT4G02250, APG2, MOP10, AT4G14920, AT3G46570, AT2G19550, ABCI20, AT1G64140, RPN12a, VPS45, AT1G71280, ATRAD17, NAC077, AT-IE, AT1G05280, AT4G33310,
AT1G75335, EXO70D3, EX2, CHX4, AT3G05250, AT5G51960, UBC25, cpHsc70-2, SKIP2, AT4G11985, AT1G33290, AT3G01790, AT1G03940, RR24, AT5G05965, AT3G50800, AT2G04230, MSL6, AT3G20230, AT5G59080, AT5G58410, 4CL1, MYB119, PAA1, AT5G58980,
AT2G47310, AT3G47836, AT5G49840, AT2G06960, AT2G36300, AT5G61865, AT1G52930, AT5G45428, AT5G15500, CFM2, TIM13, HAG1, AT3G61160, BAG6, AT5G06670, WRKY27, ASHR2, AT3G54250, AT2G39805, AT2G44420, AT4G11990, AT3G03610, PFK2, AT5G67170, AGL79,
MMH-1, CDPK6, AT5G19940, AT3G63480, AT2G45023, AT5G40500, LFR, AT3G52960, AT2G42230, AT4G01040, EMB2654, AT2G28920, AT2G27330, AT2G45685, AT1G26660, ETR1, AT1G71140, AT4G25550, AT3G20240, RIE1, AT1G01910, RAPTOR1, DDL, MBD8, MSR2,
AT5G27970, CLPR1, MAML-4, AT5G05520, PUB22, CBL3, MEE69, AT2G44340, AT4G19390, AT4G07950, AT5G11330, CAT9, AT2G31018, AT4G39986, AT1G14810, AT1G20065, AT2G04235, AT1G71730, AT2G36240, AT5G55600, AT3G63400, AT2G22530, TERT, GPCR, AT3G25160,
MLH1, AT3G60910, WTF1, OLEO1, FIO1, AT5G02280, AT3G11960, AT5G08450, AT1G53530, AT1G52220, AT3G10060, RAD54, EMB3142, AT1G33330, NOXY2, AT2G17020, AT1G23220, MOS7, EMB3129, AT1G21350, AT3G53440, p24beta2, CLUB, OHP, AT1G02816,
TRM10, PERK6, AT2G03667, AT3G28155, AT5G16230, AT3G04780, AT1G12030, AT1G14686, AT2G01020, AT3G51320, AT4G27590, AT1G21327, AT5G66540, ASG3, AT5G25070, GHS1, AT5G21378, AT2G18090, FAP1, BZIP53, AT-HF, AT5G55380, AT1G12130, AT3G51570, AT1G06720,
SOS5, CPK16, AT3G15290, AT2G23321, AT1G55930, AT5G06043, AT5G15190, AT1G59359, AT1G04778, AT2G31140, AT5G62065, HMGB2, AT2G17030, AT3G29310, APG10, NIT4, ARP, AT3G60670, ATMG01110, AT5G41690, TPR16, AT3G58020, ELP2, FASS, AT4G25386,
AT3G50790, CEL5, AT4G35655, AT2G47360, AT3G09580, AT3G47840, EDA9, AT3G01800, AT5G53850, AT5G65305, AT1G15230, AT4G02040, ATXR5, AT3G04160, MIR169b, AT2G38330, AT1G78250, AT5G07315, PAO1, AT5G16860, AT5G24879, AT5G05330, AT4G11300, COBL2, AT1G14300,
FOLB1, AT1G63980, AT3G22980, AT1G66510, AT1G14345, PMDH2, AT3G18430, AT4G15010, AT3G04350, AT1G54680, ALPHA-VPE, AT1G70150, MYB42, AT4G39745, AT3G45770, AT5G18200, AT3G52520, AT1G80620, AT1G11020, AT5G48835, LCV3, CLPB3, AT5G59770, APC3, AT5G47690,
AIRP2, LSP1, AT1G17330, AT1G71740, AT2G38240, AMT1;1, AT5G63070, AT1G11010, SETH5, AT3G07760, PYD4, AT5G50460, NDL1, AT5G18380, RTL1, AT4G13500, AT2G39000, AT4G15020, APC7, AT5G14050, FLA10, WIP3, AT3G15280, ILP1, AT1G18940,
AT2G48080, AT2G47020, TAF12, AT5G60670, AT1G17232, ATS1, emb2458, ATMG01050, AT1G57660, SUVH3, AT5G02815, AT1G71850, AT5G18540, AT3G14920, ORP1A, AT5G01075, AT5G57150, LWD2, MUR3, ZPR4, AT3G07055, AT3G09500, AT1G63110, AT3G62360, LPPbeta,
AT3G49200, CIL, SDH1-2, SUS2, EC1.4, AT2G42670, PAR2, AT3G05350, IYO, GATA17, AT1G06020, AT5G67010, TET12, AT4G21065, AT1G25275, MYB5, AT3G14120, AT3G52900, AT1G58983, AT1G80750, AT3G62620, OMR1, AT4G15810, AT4G03635, AT1G48360,
AT2G26355, ZIP6, AT4G08460, AT2G35850, AT5G60963, AT1G63850, EMB1303, P4H2, AT4G12060, AT2G40085, ACA4, AT1G54670, VAB1, TIM23-1, CIB22, AT1G12020, AT2G43120, AT5G49110, AT3G48490, AT1G76590, AGP18, AHG2, RHL2, AT2G45315, HSI2,
AT5G67610, QUA1, WRKY29, AT2G47870, ICME-LIKE2, ARP5, AT3G61810, NAC3, AT1G48550, TAS2, FLU, AT5G39535, ICK1, AT1G72090, TTN8, GCL2, AT3G15357, AT1G33250, AT2G46900, APX6, AT1G01830, AT5G57460, AT1G57850, AT3G10113, UTR1,
AT2G14830, MTM1, AT3G13223, RBP47A, AT5G04050, AT1G62590, AT4G31520, BGLU46, AT3G56830, AT5G17660, GIP1, AT4G08580, CCD7, AT2G43110, AT3G29330, PLA2-GAMMA, LAX3, AT5G64541, CRR3, AT2G35945, AT3G18535, AT4G26020, AT4G11230, AT1G02160, AT2G20670,
AT1G21610, AT5G62580, BSK11, AT3G19508, AT5G64670, AT3G49410, AT1G78990, UMAMIT43-psi, TEL2, AT1G49140, AT2G20920, ORC4, FACE2, AT1G29952, PEX13, AT1G12244, AT4G01995, AT4G26225, CNGC18, AT3G61010, AT3G59980, AT3G51057, AT5G64730, AT2G31981, Lhca6,
AT2G23390, AT3G58180, AT4G21770, AT3G58110, AT1G61415, HRD, AT5G02570, NDL3, AT1G61410, AT2G39690, AT5G59740, OVA9, AT3G49560, AT4G38200, AT2G35220, UBA 2, AT5G25420, PLS, AT2G41225, AT1G77480, FMO GS-OX5, RPS14, AT5G65400, AT5G65445, CPK18,
AT2G43140, NHL25, AT3G17620, AT3G56120, MGDC, AT5G19950, AT2G42020, TRIP-1, AT2G28790, AT4G17010, AT3G01620, AT5G51140, AT2G44730, BPM4, HB51, AT5G65495, AT4G28180, TOC75-III, AT5G07950, AT5G07140, AT3G05000, AT5G06865, AT5G15510, MLO13, AT1G74060,
FRS1, OFP16, AT4G19010, AT1G10330, COP13, PEX19-2, AT5G06755, AT3G51325, PGSIP6, GNL1, MIR864, AT1G44780, AT1G29030, RAB7B, PRP39, AT1G77170, AGP16, AT1G12510, AT3G50130, AT3G26630, PREP2, PAB7, AT3G53470, EDR2, NDPK2,
LCV1, AT1G26160, AT5G15400, AT5G45490, AT5G58160, AT1G44770, AT2G45030, AT1G62790, TRFL8, SAC3B, AT2G01021, AT2G01810, NUDX19, KDTA, AT1G62333, AT1G15240, AT5G26890, AT1G16430, AT3G62422, ELF7, AT5G01780, AT3G16990, AT1G18830, AT1G14060, GASA5,
AT1G72530, AT3G58450, AT3G03150, AT4G38140, AT1G61770, AT4G30845, UCC2, SKIP6, AT1G31410, AT4G39404, FHY1, FUC1, AT1G23410, HEN4, AT1G74370, AT4G37380, ATK1, AT1G06470, AT4G23820, AT5G41650, MEF9, AT3G12590, CCC1, AT3G25910, ATMG00960,
BEH4, PP2-A15, AT5G47180, AT5G05670, SCL21, AT3G49668, TOM2B, BS14A, AT5G11840, AT3G48460, AT3G03100, AT3G55720, AT2G47690, AT1G24350, AT1G69300, HAM1, DEAR2, AT1G72500, MAKR1, AT3G15680, AT5G17370, AT1G13610, AT2G46230, AT2G28090, AT2G43235,
AT5G06580, AT3G45030, LCL1, AT1G50730, Tic20-I, AT5G03870, AT5G12100, PSKR2, SEN1, AT2G41760, AT4G27870, AT4G19150, AT5G24980, AT1G76020, RBP45A, AT5G27410, ALG3, BRM, PI-4KBETA1, AT3G45820, AT5G18920, PEP, TOM22-V, AT1G20691, HAM2,
CNGC6, AT1G16650, AT4G27530, emb2731, AT3G18950, AT4G00342, AT5G47330, AT1G13820, AT3G44010, AT4G26542, AT2G34970, AT5G42950, MYC3, COS1, AT4G14190, AT4G26230, PTAC6, AT4G04790, AT5G04047, AT1G69000, SWC2, AT3G01940, AT4G26675, AT5G63480, AT5G27400,
AT3G10470, AT3G57210, AT2G19730, FLA20, AT2G20970, VAMP714, Tic20-IV, RAP2.7, AT2G21195, AT2G16760, AT5G04810, AT5G24880, AT1G20060, PIA1, CKA2, SEC15B, AT4G30640, AT2G17850, NADK3, LBD31, AT5G48830, AT3G07530, NHL22, AT4G25410, CXIP1,
AT5G07135, AT4G19190, AT5G45740, GXM2, AT1G77570, AT1G64107, XIF, AT5G64680, AT1G33850, AT4G21926, AT3G53430, CM3, RHB1A, AT5G14680, MIR161, AT3G62950, WRKY25, AT3G49130, AT1G74929, CH1, AT5G41640, AT4G35730, CHR5, MIRO1, AT4G31430,
Pol{lambda}, AT4G33560, AT3G09630, AT4G36520, EMB2219, AT3G19360, MTO2, AT4G26120, PLA2-ALPHA, AT5G64540, AT4G13780, AT5G42110, AT2G36854, GATA1, HIT3, AT4G23930, AT1G27520, AT5G02870, NFXL2, AT3G20730, AT2G21960, AT2G03660, ARR3, ANTR2, HKL3,
PSAD-2, emb1974, ERL2, TIC21, AT5G65170, ASN3, AT1G21770, CSP3, AT1G51550, AT5G24170, AT2G48100, CSR1, UNE11, EMB2752, RAP2.9, PA200, AT1G49650, AT1G62680, PnsB1, AT1G32620, RECQL2, AT5G66860, RABA1i, AT4G34840, AT2G21720,
SK21, AT2G39020, MRPL11, AT3G05300, VHP2;2, AT1G05840, PLA2-DELTA, AT3G60320, PERK14, AT1G56000, HB26, AT5G35100, NLA, PAI1, AT5G44450, EC1.5, UBP17, CBL, PNM1, AT1G34360, MYB11, AT4G25770, AT1G61850, AT2G46150, AT5G02830,
AT1G07310, AT4G26055, AT5G51150, Fes1C, AT1G74770, TAF15b, AT3G62920, AT2G33140, AT5G60590, AT5G43245, NSN1, AT1G10320, AT1G44960, AT4G24025, AT1G71350, GAUT3, AT1G44414, AT2G44255, AT5G19570, AT5G52840, AT5G24450, KRP2, ENODL7, AT1G62970, AT3G01170,
MAPKKK5, AT4G15820, AT3G46750, PDCB5, AT1G22860, ISPF, HB-8, AT2G07758, ELF5A-1, RS31a, FEZ, AT4G15030, AT5G08540, AT3G42660, AT3G47610, AT5G55220, AT5G61620, FtsHi1, GH9A3, ATMG00060, ERF38, AT2G27340, DIC3, AT5G51110, AT3G01705,
CPB, AT4G36550, CRF1, PAB6, MRL1, AT5G18525, RSR4, OGG1, AT3G45830, AT5G05510, AT4G24030, AT3G11460, AT3G11450, AT4G15730, AT5G42320, AT4G19900, RIBA3, AT2G04845, MKK10, AT1G02150, AT1G12423, MIR848, AT3G52105, AGL30, SOX,
AT3G16710, AT5G41761, AT1G65230, AT1G79020, AGC2-1, AT3G61790, AT5G44230, LHCB4.2, AT1G48560, AT5G16220, AT1G76405, AT4G09580, AT3G18410, AT4G18400, SRF6, AT1G71780, AT2G07672, AT1G12790, AT2G35490, AT2G31410, AT1G60080, AT5G04885, MS3, AT5G61350, AT2G31920,
AT3G01630, UPS2, AT3G13277, SAP130a, AT5G50890, emb1967, CCS, CAT5, NF-YA6, WOX11, AT1G56140, CalS7, AT2G07768, AT4G06599, PEX1, PDX1.1, G3Pp1, AT5G22320, MSH6, FEI1, AT5G16420, AT2G21700, AT3G19274, AT5G11850, AT4G17085,
nad4L, AT2G44735, SVR1, AT3G53640, ATG10, AT1G64142, AT5G19050, HSP60-2, AT4G36580, AT3G21680, AT1G29951, AT3G47675, AT5G51770, AT1G73750, NF-YC11, AT2G42240, AT3G06180, MES14, AT4G09649, PDE320, AT1G31870, AT1G31240, AT4G01860, AT3G21215, AT5G51380,
AMK2, AT5G46190, AT1G14310, BIOF, ALF4, AT1G08280, ATMG00250, NF-YC1, AFP2, AT2G19630, AT2G43550, AT5G17360, AT3G06320, AT4G33760, AT1G49170, PnsL2, AT1G50510, NRPB11, AT3G17626, EBS5, MIR156h, AT5G05010, AT5G43640, AT1G70590, AT2G45530,
AT2G47680, AT5G51540, AT4G00305, psaC, AT5G52960, HVA22K, CFIM-25, ALMT9, MRH2, AT1G49150, RBL2, AT4G39150, AT4G31530, AT2G21690, AT1G17665, AT3G51980, AT5G01175, CGL1, AT2G37240, AT5G13845, AT5G07960, AT5G58610, AT1G79060, TOC34, AT1G10652,
QQT1, AT3G55410, CLE40, UPL1, AT3G04732, AT1G73885, AT1G64185, AT4G22940, AT5G43590, OTC, AT2G44040, AT1G31460, AT2G19410, AUG5, MORF6, MSH2, AT3G41979, AT5G63390, AT5G11620, AT3G15200, GSL8, PI-4KBETA2, AT4G04360, AT4G39345, AT5G10700,
NDB2, CDC48B, AT1G73820, AT5G28660, AT1G55675, RPS2, IMPA-7, AT4G23520, emb2737, ABCB12, AT3G02420, AT1G16445, HSF1, FBH4, AT1G34110, ZPR3, VP2, AT3G01920, PFK6, CMT2, AT2G36430, AT3G54510, ABO6, AT1G58684, HDA14,
AT1G71000, EXO70B2, AT2G24360, AT1G33415, AT1G10310, AN, AT5G05450, SHS1, IRX9-L, AT3G61800, AT5G18180, FIP2, MS5, AT2G35859, AT3G63050, SECE1, AGO3, AGP22, AT2G27505, ATKRS-1, AT3G49930, AT2G44500, AT2G20060, AT4G33910, AT5G48530,
AT5G18140, TSA1, MAPR3, AT5G62840, MEF19, AT3G58050, E1 ALPHA, PGN, AT5G58030, AT3G44190, DGD1, MGP3, AT1G10720, GSL11, AT5G36280, AT5G05250, FU, AT5G18790, LPA1, AT2G28480, SAR1, ACC1, rps15ab, AT1G20480, AT1G32630,
AT4G36808, AT5G14850, mtACP2, UNE2, EMB93, ET2, AT4G10815, ENA, AT3G29305, AT3G44370, AT1G29250, AT5G22070, AT1G01920, AT1G04945, AT1G32610

Transcription factor gene: AT5G64750
Family: ERF
Product: Integrase-type DNA-binding superfamily protein
